Organism: Thalassoglobus neptunius. Proteins placed by automatic annotation (unreviewed entries).

Sub-pathway: 2-oxobutanoate from pyruvate
Step 1 of 3: (R)-citramalate synthase (EC 2.3.3.21). Genes: leuA_2 (KOR42_37780, A0A5C5WH30)
  pyruvate + acetyl-CoA + H2O = (3R)-citramalate + CoA + H(+) [RHEA:19045]

Sub-pathway: L-isoleucine from 2-oxobutanoate
Step 1 of 4: acetolactate synthase (EC 2.2.1.6). Genes: ilvB (KOR42_13960, A0A5C5X4I1), ilvH (KOR42_13380, A0A5C5X4Y7)
  2 pyruvate + H(+) = (2S)-2-acetolactate + CO2 [RHEA:25249]
Step 2 of 4: ketol-acid reductoisomerase (NADP(+)) (EC 1.1.1.86); ketol-acid reductoisomerase [NAD(P)(+)] (EC 1.1.1.383). Genes: ilvC (KOR42_13390, A0A5C5X6K0)
  (2R)-2,3-dihydroxy-3-methylbutanoate + NADP(+) = (2S)-2-acetolactate + NADPH + H(+) [RHEA:22068]
  (2R,3R)-2,3-dihydroxy-3-methylpentanoate + NADP(+) = (S)-2-ethyl-2-hydroxy-3-oxobutanoate + NADPH + H(+) [RHEA:13493]
Step 3 of 4: dihydroxy-acid dehydratase (EC 4.2.1.9). Genes: ilvD_2 (KOR42_27730, A0A5C5WXJ8)
  (2R,3R)-2,3-dihydroxy-3-methylpentanoate = (S)-3-methyl-2-oxopentanoate + H2O [RHEA:27694]
  (2R)-2,3-dihydroxy-3-methylbutanoate = 3-methyl-2-oxobutanoate + H2O [RHEA:24809]
Step 4 of 4: branched-chain-amino-acid transaminase (EC 2.6.1.42). Genes: ilvE_2 (KOR42_31440, A0A5C5WN42)
  L-valine + 2-oxoglutarate = 3-methyl-2-oxobutanoate + L-glutamate [RHEA:24813]
  L-isoleucine + 2-oxoglutarate = (S)-3-methyl-2-oxopentanoate + L-glutamate [RHEA:24801]
  L-leucine + 2-oxoglutarate = 4-methyl-2-oxopentanoate + L-glutamate [RHEA:18321]

Pathway: L-isoleucine biosynthesis (amino-acid biosynthesis) in Thalassoglobus neptunius.
